Carotenoid biosynthesis - Polaribacter vadi
KEGG pathway pob00906
Organism: Polaribacter vadi (Prokaryotes > Bacteria > Bacteroidota > Polaribacter)
Genes are placed on KEGG's reference pathway by orthology. The organism may not use every step.
Class: Metabolism > Metabolism of terpenoids and polyketides

Lycopene biosynthesis, geranylgeranyl-PP => lycopene (module M00097, complete in this genome):
1. Geranylgeranyl diphosphate => Prephytoene diphosphate. 2 Geranylgeranyl diphosphate <=> Diphosphate + Prephytoene diphosphate (R02065, EC 2.5.1.32). Catalysed by 15-cis-phytoene synthase: LPB03_01835.
2. Prephytoene diphosphate => 15-cis-Phytoene. Prephytoene diphosphate <=> Diphosphate + 15-cis-Phytoene (R04218, EC 2.5.1.32). Catalysed by 15-cis-phytoene synthase: LPB03_01835.
3. 15-cis-Phytoene => 15,9'-dicis-Phytofluene. Reaction R09653. No gene is listed for this step.
4. 15,9'-dicis-Phytofluene => 9,15,9'-tricis-zeta-Carotene. Reaction R09654. No gene is listed for this step.
5. 9,15,9'-tricis-zeta-Carotene => 9,9'-dicis-zeta-Carotene. Reaction R09655. No gene is listed for this step.
6. 9,9'-dicis-zeta-Carotene => 7,9,9'-tricis-Neurosporene. Reaction R09656. No gene is listed for this step.
7. 7,9,9'-tricis-Neurosporene => 7,9,7',9'-tetracis-Lycopene. Reaction R09658. No gene is listed for this step.
8. 7,9,7',9'-tetracis-Lycopene => Lycopene. Reaction R07512. No gene is listed for this step.
9. From the product of step 2: 15-cis-Phytoene => all-trans-Phytofluene. 15-cis-Phytoene + Acceptor <=> all-trans-Phytofluene + Reduced acceptor (R09692, EC 1.3.99.28, 1.3.99.29, 1.3.99.31). Catalysed by phytoene desaturase: LPB03_01830.
10. all-trans-Phytofluene => all-trans-zeta-Carotene. all-trans-Phytofluene + Acceptor <=> all-trans-zeta-Carotene + Reduced acceptor (R04787, EC 1.3.99.28, 1.3.99.29, 1.3.99.31). Catalysed by phytoene desaturase: LPB03_01830.
11. all-trans-zeta-Carotene => all-trans-Neurosporene. all-trans-zeta-Carotene + Reduced acceptor + Oxygen <=> all-trans-Neurosporene + 2 H2O + Acceptor (R04798, EC 1.3.99.26, 1.3.99.28, 1.3.99.31). Catalysed by phytoene desaturase: LPB03_01830.
12. all-trans-Neurosporene => Lycopene. all-trans-Neurosporene + Reduced acceptor + Oxygen <=> Lycopene + Acceptor + 2 H2O (R04800, EC 1.3.99.26, 1.3.99.31). Catalysed by phytoene desaturase: LPB03_01830.

Zeaxanthin biosynthesis, lycopene => beta-carotene => zeaxanthin (module M01045, complete in this genome):
1. Lycopene <=> gamma-Carotene (R05341, EC 5.5.1.19). Catalysed by lycopene beta-cyclase: LPB03_01845.
2. gamma-Carotene <=> beta-Carotene (R03824, EC 5.5.1.19). Catalysed by lycopene beta-cyclase: LPB03_01845.
3. beta-Carotene => beta-Cryptoxanthin. beta-Carotene + 2 Reduced ferredoxin + H+ + Oxygen <=> beta-Cryptoxanthin + 2 Oxidized ferredoxin + H2O (R07558, EC 1.14.15.24). Catalysed by beta-carotene 3-hydroxylase: LPB03_01840.
4. beta-Cryptoxanthin => Zeaxanthin. beta-Cryptoxanthin + 2 Reduced ferredoxin + H+ + Oxygen <=> Zeaxanthin + 2 Oxidized ferredoxin + H2O (R07559, EC 1.14.15.24). Catalysed by beta-carotene 3-hydroxylase: LPB03_01840.

Lutein biosynthesis, plants, lycopene => lutein (module M01040, partly present):
1. Lycopene => delta-Carotene. Reaction R06963. No gene is listed for this step.
2. delta-Carotene <=> alpha-Carotene (R06962, EC 5.5.1.19). Catalysed by lycopene beta-cyclase: LPB03_01845.
3. alpha-Carotene => Zeinoxanthin. alpha-Carotene + 2 Reduced ferredoxin + H+ + Oxygen <=> Zeinoxanthin + 2 Oxidized ferredoxin + H2O (R07530, EC 1.14.15.24). Catalysed by beta-carotene 3-hydroxylase: LPB03_01840.
4. Zeinoxanthin => Lutein. Reaction R07531. No gene is listed for this step.

Further reactions:
- Canthaxanthin => Phoenicoxanthin. Canthaxanthin + 2 Reduced ferredoxin + H+ + Oxygen <=> Phoenicoxanthin + 2 Oxidized ferredoxin + H2O (R07568, EC 1.14.15.24). Catalysed by beta-carotene 3-hydroxylase: LPB03_01840.
- Phoenicoxanthin => Astaxanthin. Phoenicoxanthin + 2 Reduced ferredoxin + H+ + Oxygen <=> Astaxanthin + 2 Oxidized ferredoxin + H2O (R07572, EC 1.14.15.24). Catalysed by beta-carotene 3-hydroxylase: LPB03_01840.
- Prephytoene diphosphate => 15-cis-Phytoene. Prephytoene diphosphate <=> all-trans-Phytoene + Diphosphate (R07270, EC 2.5.1.32). Catalysed by 15-cis-phytoene synthase: LPB03_01835.
- all-trans-Neurosporene <=> beta-Zeacarotene (R04801, EC 5.5.1.19). Catalysed by lycopene beta-cyclase: LPB03_01845.
- beta-Zeacarotene <=> 7,8-Dihydro-beta-carotene (R07856, EC 5.5.1.19). Catalysed by lycopene beta-cyclase: LPB03_01845.
- alpha-Cryptoxanthin => Lutein. alpha-Cryptoxanthin + 2 Reduced ferredoxin + H+ + Oxygen <=> Lutein + 2 Oxidized ferredoxin + H2O (R07851, EC 1.14.15.24). Catalysed by beta-carotene 3-hydroxylase: LPB03_01840.
- Echinenone => 3'-Hydroxyechinenone. Echinenone + 2 Reduced ferredoxin + H+ + Oxygen <=> 3'-Hydroxyechinenone + 2 Oxidized ferredoxin + H2O (R07561, EC 1.14.15.24). Catalysed by beta-carotene 3-hydroxylase: LPB03_01840.
- 3'-Hydroxyechinenone => Adonixanthin. 3'-Hydroxyechinenone + 2 Reduced ferredoxin + H+ + Oxygen <=> Adonixanthin + 2 Oxidized ferredoxin + H2O (R07569, EC 1.14.15.24). Catalysed by beta-carotene 3-hydroxylase: LPB03_01840.
- Echinenone => 3-Hydroxyechinenone. Echinenone + 2 Reduced ferredoxin + H+ + Oxygen <=> 3-Hydroxyechinenone + 2 Oxidized ferredoxin + H2O (R07562, EC 1.14.15.24). Catalysed by beta-carotene 3-hydroxylase: LPB03_01840.
- 3-Hydroxyechinenone => Adonixanthin. 3-Hydroxyechinenone + 2 Reduced ferredoxin + H+ + Oxygen <=> Adonixanthin + 2 Oxidized ferredoxin + H2O (R07570, EC 1.14.15.24). Catalysed by beta-carotene 3-hydroxylase: LPB03_01840.

Modules complete in this genome:
- Lycopene biosynthesis, geranylgeranyl-PP => lycopene (M00097)
- Zeaxanthin biosynthesis, lycopene => beta-carotene => zeaxanthin (M01045)
